Amine and polyamine biosynthesis

Organism: Cyanidioschyzon merolae
Source: Plant Reactome R-CME-5096066; GO: amine biosynthetic process (GO:0009309)

Inferred computationally, by protein orthology, from the curated rice pathway; names of forms and residue numbers follow that pathway's proteins.

Parent pathway: Metabolism and regulation
Sub-pathways:
- Putrescine biosynthesis II
- Spermine biosynthesis
- Spermidine biosynthesis
- Allantoin degradation

Participating genes (sub-pathways included) (4): CMK141C, CYME_CML290C, CYME_CMN155C, CYME_CMO012C